Organism: Allium sativum
Source: MapMan bin assignment (PLAZA 5.0)

Genes assigned to this bin (3):
- Asa6G06276
- Asa0G04992
- Asa7G01681

MapMan bin: Protein translocation > mitochondrion > outer mitochondrion membrane TOM translocation system > component Tom22
Identifier: 23.2.1.4
Parent bin: Protein translocation > mitochondrion > outer mitochondrion membrane TOM translocation system
